A KEGG organism pathway
Organism: Pseudoxanthomonas daejeonensis (Prokaryotes > Bacteria > other Gammaproteobacteria > Pseudoxanthomonas)
Genes are placed on KEGG's reference pathway by orthology. The organism may not use every step.
Only part of this genome's gene assignments is listed here.

Genes
ligA (MNQ95_13295): NAD-dependent DNA ligase LigA [K01972; EC 6.5.1.2]
MNQ95_13585: replicative DNA helicase [K02314; EC 5.6.2.3]
dnaG (MNQ95_05420): DNA primase [K02316; EC 2.7.7.101]
polA (MNQ95_07775): DNA polymerase I [K02335; EC 2.7.7.7]
dnaE (MNQ95_02020): DNA polymerase III subunit alpha [K02337; EC 2.7.7.7]
dnaN (MNQ95_06625): DNA polymerase III subunit beta [K02338; EC 2.7.7.7]
MNQ95_09900: DNA polymerase III subunit chi [K02339; EC 2.7.7.7]
holA (MNQ95_02120): DNA polymerase III subunit delta [K02340; EC 2.7.7.7]
MNQ95_00915: DNA polymerase III subunit delta' [K02341; EC 2.7.7.7]
dnaQ (MNQ95_01230): DNA polymerase III subunit epsilon [K02342; EC 2.7.7.7]
dnaX (MNQ95_01025): DNA polymerase III subunit gamma/tau [K02343; EC 2.7.7.7]
MNQ95_10965: single-stranded DNA-binding protein [K03111]
rnhA (MNQ95_01235): ribonuclease HI [K03469; EC 3.1.26.4]
rnhB (MNQ95_10810): ribonuclease HII [K03470; EC 3.1.26.4]

Name of this pathway: DNA replication - Pseudoxanthomonas daejeonensis
KEGG pathway pdd03030
Class: Genetic Information Processing > Replication and repair

A complex network of interacting proteins and enzymes is required for DNA replication. Generally, DNA replication follows a multistep enzymatic pathway. At the DNA replication fork, a DNA helicase (DnaB or MCM complex) precedes the DNA synthetic machinery and unwinds the duplex parental DNA in cooperation with the SSB or RPA. On the leading strand, replication occurs continuously in a 5 to 3 direction, whereas on the lagging strand, DNA replication occurs discontinuously by synthesis and joining of short Okazaki fragments. In prokaryotes, the leading strand replication apparatus consists of a DNA polymerase (pol III core), a sliding clamp (beta), and a clamp loader (gamma delta complex). The DNA primase (DnaG) is needed to form RNA primers. Normally, during replication of the lagging-strand DNA template, an RNA primer is removed either by an RNase H or by the 5 to 3 exonuclease activity of DNA pol I, and the DNA ligase joins the Okazaki fragments. In eukaryotes, three DNA polymerases (alpha, delta, and epsilon) have been identified. DNA primase forms a permanent complex with DNA polymerase alpha. PCNA and RFC function as a clamp and a clamp loader. FEN 1 and RNase H1 remove the RNA from the Okazaki fragments and DNA ligase I joins the DNA.
